Arginine biosynthesis - Anaerostipes rhamnosivorans
KEGG pathway arf00220
Organism: Anaerostipes rhamnosivorans (Prokaryotes > Bacteria > Clostridia > Anaerostipes)
Derived from the reference map by orthology, which does not show that the pathway is active here.
Class: Metabolism > Amino acid metabolism

Ornithine biosynthesis, glutamate => ornithine (module M00028, complete in this genome)
Step 1: L-Glutamate => N-Acetyl-L-glutamate. Acetyl-CoA + L-Glutamate <=> CoA + N-Acetyl-L-glutamate (R00259, EC 2.3.1.1). Catalysed by glutamate N-acetyltransferase / amino-acid N-acetyltransferase: AR1Y2_2087.
Step 2: N-Acetyl-L-glutamate => N-Acetyl-L-glutamate 5-phosphate. ATP + N-Acetyl-L-glutamate <=> ADP + N-Acetyl-L-glutamate 5-phosphate (R02649, EC 2.7.2.8). Catalysed by acetylglutamate kinase: AR1Y2_2086.
Step 3: N-Acetyl-L-glutamate 5-phosphate => N-Acetyl-L-glutamate 5-semialdehyde. N-Acetyl-L-glutamate 5-semialdehyde + Orthophosphate + NADP+ <=> N-Acetyl-L-glutamate 5-phosphate + NADPH + H+ (R03443, EC 1.2.1.38). Catalysed by N-acetyl-gamma-glutamyl-phosphate reductase: AR1Y2_2088.
Step 4: N-Acetyl-L-glutamate 5-semialdehyde => N-Acetylornithine. N-Acetylornithine + 2-Oxoglutarate <=> N-Acetyl-L-glutamate 5-semialdehyde + L-Glutamate (R02283, EC 2.6.1.11). Catalysed by acetylornithine/N-succinyldiaminopimelate aminotransferase: AR1Y2_2085.
Step 5: N-Acetylornithine <=> L-Ornithine. N-Acetylornithine + L-Glutamate <=> L-Ornithine + N-Acetyl-L-glutamate (R02282, EC 2.3.1.35). Catalysed by glutamate N-acetyltransferase / amino-acid N-acetyltransferase: AR1Y2_2087.

Arginine biosynthesis, ornithine => arginine (module M00844, complete in this genome)
Step 1: Carbamoyl phosphate + L-Ornithine => L-Citrulline. Carbamoyl phosphate + L-Ornithine <=> Orthophosphate + L-Citrulline (R01398, EC 2.1.3.3). Catalysed by ornithine carbamoyltransferase: AR1Y2_2917.
Step 2: L-Citrulline + L-Aspartate => N-(L-Arginino)succinate. ATP + L-Citrulline + L-Aspartate <=> AMP + Diphosphate + N-(L-Arginino)succinate (R01954, EC 6.3.4.5). Catalysed by argininosuccinate synthase: AR1Y2_2089.
Step 3: N-(L-Arginino)succinate => L-Arginine + Fumarate. N-(L-Arginino)succinate <=> Fumarate + L-Arginine (R01086, EC 4.3.2.1). Catalysed by argininosuccinate lyase: AR1Y2_2094.

Ornithine-ammonia cycle (module M00978, partly present)
Step 1: Ammonia => L-Glutamine. ATP + L-Glutamate + Ammonia <=> ADP + Orthophosphate + L-Glutamine (R00253, EC 6.3.1.2). Catalysed by glutamine synthetase: AR1Y2_1180, AR1Y2_2642.
Step 2: L-Glutamine => Carbamoyl phosphate. 2 ATP + L-Glutamine + HCO3- + H2O <=> 2 ADP + Orthophosphate + L-Glutamate + Carbamoyl phosphate (R00575, EC 6.3.5.5). Catalysed by carbamoyl-phosphate synthase large subunit: AR1Y2_2643; carbamoyl-phosphate synthase small subunit: AR1Y2_2644.
Step 3: Carbamoyl phosphate => L-Citrulline. Reaction R01398 (AR1Y2_2917), as in step 1 of module M00844.
Step 4: L-Citrulline => N-(L-Arginino)succinate. Reaction R01954 (AR1Y2_2089), as in step 2 of module M00844.
Step 5: N-(L-Arginino)succinate => L-Arginine. Reaction R01086 (AR1Y2_2094), as in step 3 of module M00844.
Step 6: L-Arginine => CO2 + Ammonia. Reaction R13308. No gene is listed for this step.

Further reactions
Ammonia <=> Carbamoyl phosphate. ATP + Ammonia + HCO3- <=> ADP + Carbamoyl phosphate + H2O (R00150, EC 2.7.2.2). Catalysed by carbamate kinase: AR1Y2_2481.
L-Glutamate <=> Ammonia. L-Glutamate + NADP+ + H2O <=> 2-Oxoglutarate + Ammonia + NADPH + H+ (R00248, EC 1.4.1.4). Catalysed by glutamate dehydrogenase (NADP+): AR1Y2_3351.
L-Glutamine => Ammonia. L-Glutamine + H2O <=> L-Glutamate + Ammonia (R00256, EC 6.3.5.5). Catalysed by carbamoyl-phosphate synthase large subunit: AR1Y2_2643; carbamoyl-phosphate synthase small subunit: AR1Y2_2644.
2-Oxoglutarate => L-Glutamate. L-Aspartate + 2-Oxoglutarate <=> Oxaloacetate + L-Glutamate (R00355, EC 2.6.1.1). Catalysed by aspartate aminotransferase: AR1Y2_2732.

Modules complete in this genome
Ornithine biosynthesis, glutamate => ornithine (M00028)
Arginine biosynthesis, ornithine => arginine (M00844)
